Spermidine biosynthesis in Novosphingobium guangzhouense

Class: Amine and polyamine biosynthesis. Proteins placed by automatic annotation (unreviewed entries).

Sub-pathway: spermidine from putrescine
Step 1 of 1: spermidine synthase (EC 2.5.1.16). Genes: speE (A8V01_06025, A0A2K2FXE5)
  S-adenosyl 3-(methylsulfanyl)propylamine + putrescine = S-methyl-5'-thioadenosine + spermidine + H(+) [RHEA:12721]
